DNA replication in Aequorivita antarctica

Class: Genetic information processing. Proteins placed by automatic annotation (unreviewed entries).

Other members. Genes: ESU54_01235 (A0A5C6Z604)
